One subsystem of Path2Models BMID000000142767, a genome-scale metabolic model of Burkholderia phenoliruptrix BR3459a: 24 reactions and 63 genes.
The model assigns no subsystems; reactions are grouped by the KEGG pathway of their KEGG reaction, so a group may be only a fragment of its pathway. Arrows are two-way because the pipeline did not curate directions.

1. Butanoyl-CoA:oxygen 2-oxidoreductase, EC 1.3.3.6, 1.3.8.1, 1.3.8.7, 1.3.99.-, 1.3.99.2, 1.3.99.3
   H(+) + crotonoyl-CoA(4-) + FADH2 ⇌ H(+) + butanoyl-CoA + FAD  (intracellular)
   Genes: BUPH_01941
   KEGG R01175

2. butanal:NAD+ oxidoreductase (CoA-acylating), EC 1.2.1.10, 1.2.1.57
   H(+) + NADH(2-) + butanoyl-CoA ⇌ butanal + CoA + NAD(+)  (intracellular)
   Genes: BUPH_05358 or BUPH_08387
   KEGG R01172

3. (S)-3-Hydroxybutanoyl-CoA:NAD+ oxidoreductase, EC 1.1.1.157, 1.1.1.211, 1.1.1.35
   H(+) + NADH(2-) + acetoacetyl-CoA(4-) ⇌ (S)-3-hydroxybutanoyl-CoA(4-) + NAD(+)  (intracellular)
   Genes: BUPH_02203 or BUPH_02979 or BUPH_04267 or BUPH_00739 or BUPH_01414 or BUPH_05132
   KEGG R01975

4. (S)-3-Hydroxybutanoyl-CoA hydro-lyase, EC 4.2.1.-, 4.2.1.116, 4.2.1.17, 4.2.1.55
   H2O + crotonoyl-CoA(4-) ⇌ (S)-3-hydroxybutanoyl-CoA(4-)  (intracellular)
   Genes: BUPH_04110 or BUPH_06219
   KEGG R03026

5. (S)-3-Hydroxybutanoyl-CoA:NADP+ oxidoreductase, EC 1.1.1.157, 1.1.1.35
   H(+) + acetoacetyl-CoA(4-) + NADPH ⇌ (S)-3-hydroxybutanoyl-CoA(4-) + NADP(+)  (intracellular)
   Genes: BUPH_00739 or BUPH_01414 or BUPH_05132 or BUPH_02203 or BUPH_02979 or BUPH_04267
   KEGG R01976

6. Succinate-semialdehyde:NADP+ oxidoreductase, EC 1.2.1.16, 1.2.1.79
   2 H(+) + succinate(2-) + NADPH ⇌ 4-oxobutanoate + H2O + NADP(+)  (intracellular)
   Genes: BUPH_00734 or BUPH_01393 or BUPH_02071 or BUPH_02509 or BUPH_05947
   KEGG R00714

7. (R)-3-Hydroxybutanoyl-CoA:NADP+ oxidoreductase, EC 1.1.1.36
   H(+) + acetoacetyl-CoA(4-) + NADPH ⇌ (R)-3-hydroxybutanoyl-CoA(4-) + NADP(+)  (intracellular)
   Genes: BUPH_00045 or BUPH_02262
   KEGG R01977

8. R04254, EC 2.3.1.-
   CoA + poly(3-hydroxybutyrate) ⇌ (R)-3-hydroxybutanoyl-CoA(4-)  (intracellular)
   Genes: BUPH_02264
   KEGG R04254

9. Succinate-semialdehyde:NAD+ oxidoreductase, EC 1.2.1.16, 1.2.1.24
   2 H(+) + NADH(2-) + succinate(2-) ⇌ 4-oxobutanoate + H2O + NAD(+)  (intracellular)
   Genes: BUPH_00734 or BUPH_01393 or BUPH_02071 or BUPH_02509 or BUPH_05947
   KEGG R00713

10. (R)-3-Hydroxybutanoate:NAD+ oxidoreductase, EC 1.1.1.30
   (R)-3-hydroxybutanoate + NAD(+) ⇌ H(+) + NADH(2-) + acetoacetate  (intracellular)
   Genes: BUPH_01663
   KEGG R01361

11. (S)-3-hydroxy-3-methylglutaryl-CoA acetoacetate-lyase (acetyl-CoA-forming), EC 4.1.3.4
   acetoacetate + acetyl-CoA(4-) ⇌ (3S)-3-hydroxy-3-methylglutaryl-CoA(5-)  (intracellular)
   Genes: BUPH_01362 or BUPH_04076 or BUPH_04396 or BUPH_04807 or BUPH_05592
   KEGG R01360

12. succinyl-CoA:acetoacetate CoA-transferase, EC 2.8.3.5
   acetoacetate + succinyl-CoA(5-) ⇌ acetoacetyl-CoA(4-) + succinate(2-)  (intracellular)
   Genes: BUPH_02994 or BUPH_02996
   KEGG R00410

13. Acetyl-CoA:acetyl-CoA C-acetyltransferase, EC 2.3.1.16, 2.3.1.9
   CoA + acetoacetyl-CoA(4-) ⇌ 2 acetyl-CoA(4-)  (intracellular)
   Genes: BUPH_01938 or BUPH_02202 or BUPH_02258 or BUPH_02263 or BUPH_02481 or BUPH_04089
   KEGG R00238

14. Acetyl-CoA:formate C-acetyltransferase, EC 1.97.1.4, 2.3.1.54
   CoA + pyruvate ⇌ acetyl-CoA(4-) + formate  (intracellular)
   Genes: BUPH_01908 or BUPH_02878 or BUPH_02879 or BUPH_02880 or BUPH_03910 or BUPH_04932 or BUPH_04934 or BUPH_08496
   KEGG R00212

15. pyruvate:ferredoxin 2-oxidoreductase (CoA-acetylating), EC 1.2.7.-, 1.2.7.1
   H(+) + CO(2) + reduced ferredoxin + acetyl-CoA(4-) ⇌ CoA + oxidized ferredoxin + pyruvate  (intracellular)
   Genes: BUPH_01908 or BUPH_02878 or BUPH_02879 or BUPH_02880 or BUPH_03910 or BUPH_04932 or BUPH_04934 or BUPH_08496
   KEGG R01196

16. pyruvate:pyruvate acetaldehydetransferase (decarboxylating), EC 2.2.1.6, 4.1.3.18
   H(+) + 2 pyruvate ⇌ CO(2) + 2-acetyllactate  (intracellular)
   Genes: BUPH_03829 or BUPH_04922 or BUPH_05173 or BUPH_05174 or BUPH_05229 or BUPH_05899 or BUPH_08256 or BUPH_08504
   KEGG R00006, R00226

17. (R)-Malate:NAD+ oxidoreductase (decarboxylating), EC 1.1.1.83
   (R)-malate(2-) + NAD(+) ⇌ NADH(2-) + CO(2) + pyruvate  (intracellular)
   Genes: BUPH_04481 or BUPH_05830 or BUPH_05942
   KEGG R00215

18. Butanoyl-CoA:(acceptor) 2,3-oxidoreductase, EC 1.3.1.44, 1.3.8.1, 1.3.99.2
   H(+) + NADH(2-) + crotonoyl-CoA(4-) ⇌ butanoyl-CoA + NAD(+)  (intracellular)
   Genes: BUPH_01941
   KEGG R01171

19. 4-aminobutyrate transaminase (pyruvate dependent), EC 2.6.1.-, 2.6.1.96
   4-oxobutanoate + L-alanine zwitterion ⇌ 4-aminobutanoate + pyruvate  (intracellular)
   Genes: BUPH_00733
   KEGG R10178

20. 4-aminobutanoate:2-oxoglutarate aminotransferase, EC 2.6.1.19
   4-oxobutanoate + L-glutamate ⇌ 4-aminobutanoate + 2-oxoglutarate  (intracellular)
   Genes: BUPH_00733
   KEGG R01648

21. Acetoacetate:CoA ligase (AMP-forming), EC 6.2.1.16
   diphosphate(3-) + acetoacetyl-CoA(4-) + AMP ⇌ CoA + acetoacetate + ATP  (intracellular)
   Genes: BUPH_01032
   KEGG R01357

22. Succinate:ubiquinone oxidoreductase, EC 1.3.5.1
   succinate(2-) + Ubiquinone ⇌ Ubiquinol + fumarate(2-)  (intracellular)
   Genes: BUPH_01455 or BUPH_01456 or BUPH_06764 or BUPH_06765 or BUPH_06768
   KEGG R02164

23. Maleate cis-trans-isomerase, EC 5.2.1.1
   fumarate(2-) ⇌ maleate(2-)  (intracellular)
   Genes: BUPH_01859 or BUPH_08281 or BUPH_08322
   KEGG R01087

24. (R)-3-((R)-3-Hydroxybutanoyloxy)-butanoate hydroxybutanoylhydrolase, EC 3.1.1.22
   H2O + (R)-3-[(R)-3-hydroxybutanoyloxy]butanoate ⇌ H(+) + 2 (R)-3-hydroxybutanoate  (intracellular)
   Genes: BUPH_05869
   KEGG R00048

Subsystem: Butanoate metabolism